Organism: Vanilla planifolia
Source: MapMan bin assignment (PLAZA 5.0)

Genes assigned to this bin (2):
- HPP92_013468
- HPP92_013469

MapMan bin: Coenzyme metabolism > molybdenum cofactor biosynthesis > molybdenum ion insertion > bifunctional molybdopterin adenylyltransferase and molybdenumtransferase (CNX1)
Identifier: 7.1.3.1
Parent bin: Coenzyme metabolism > molybdenum cofactor biosynthesis > molybdenum ion insertion
